Carbohydrate-active enzymes of one genome, by CAZy family (JGI protein ids).
Glycoside Hydrolases (GH) in 178 proteins; GlycosylTransferases (GT) in 84 proteins; Polysaccharide Lyases (PL) in 8 proteins; Carbohydrate Esterases (CE) in 17 proteins; Auxiliary Activitys (AA) in 55 proteins; Carbohydrate-Binding Modules (CBM) in 24 proteins

GH1
  360511
  349306
  308648
  421996
GH2
  295350
  381425
  330221
GH3
  433519
  363503
  183194
  377889
  278786
  353557
  423093
  211845
  384218
  293416
  420257
  295007
  410942
  299255
GH5
  297989
  409601
  343623
  346889
  435066
  293250
  292750
  390844
  403692
  362155
  351902
GH6
  406321
GH7
  4335
GH10
  490
GH12
  301301
  369793
  383288
GH13
  295163
  362258
GH13+GH133
  155732
GH15
  286237
GH15+CBM20
  302478
GH16
  37536
  296236
  377851
  379720
  297147
  378173
  279621
  306866
  311316
  354823
  305233
  273759
  275936
  292056
  297237
  31206
  419388
  288307
  364761
GH17
  382224
  174974
  201256
  292027
GH18
  377151
  388611
  432399
  378434
  388324
GH18+CBM18
  409200
GH20
  393573
  382614
GH27
  435702
GH28
  303573
  411232
  13580
  281910
  176884
GH29
  387415
GH31
  323561
  433483
  410959
  384088
  408136
  301727
  293992
GH32
  296477
  306384
GH35
  300012
  403437
GH36
  112902
GH37
  349178
  386749
GH38
  404661
GH43
  359348
  351762
  385872
  400591
  361249
  33015
  38995
GH43+CBM35
  307537
GH43+CBM91
  301724
GH45
  367864
  361901
GH47
  347389
  411295
  349941
  333231
  401477
  41482
  15492
  407085
  353392
GH51
  386532
  31416
GH53
  380361
  300321
GH55
  307083
  296402
  404972
GH63
  304979
GH64
  335504
GH71
  195945
  370804
  96782
GH72
  349532
  386187
  361036
GH72+CBM43
  410266
GH76
  385445
  387074
  378466
  353081
  58207
GH78
  346503
  413658
  402570
GH79
  371479
  230581
  287573
  365417
GH81
  297858
GH89
  331494
GH92
  382701
  419194
  414750
  387250
  337186
GH93
  342915
  410322
GH105
  306059
  295843
GH115
  407939
GH125
  309141
  377095
GH128
  356833
  299660
GH131
  415363
  288562
GH132
  388739
GH140
  405520
  405519
GH142
  410527
GH152
  295401
GH154
  373145
  373144
GHnc
  384256
  376573
  362894
  216857
  354134
  302217
GT1
  410230
  289964
  372764
  301387
  355615
GT2
  384004
  153711
  301264
  160904
  300942
  410373
  376257
  389963
  295050
  304524
  299905
  298312
  376258
  432400
  428149
GT3
  11267
GT4
  116165
  355855
  350753
  404194
GT8
  274003
  360391
  346806
  413019
GT15
  337604
  378186
  404867
GT20
  357057
  148547
  228854
GT21
  360470
GT22
  351204
  300809
  386315
  391127
GT24
  322363
GT32
  630
  364013
GT33
  54524
GT34
  233253
  433907
  375048
GT35
  403981
GT39
  292197
  410544
  138321
GT41
  376238
GT48
  371084
GT50
  297889
GT57
  223101
  350638
GT58
  378981
GT59
  358922
GT62
  358004
  361327
  372613
GT66
  315815
GT69
  295587
  370442
GT76
  363229
GT90
  297059
  431664
  411519
GTnc
  408780
  290296
  364414
  375640
  390711
  18170
  283126
  293532
  373283
  300011
  351918
  299304
  294527
  301739
  404679
  430730
PL1
  305475
  367993
  302251
PL3
  304101
  315340
  341370
PL4
  411948
  307736
CE1
  389100
  286166
CE4+CBM18+CBM18
  276697
CE5
  415147
  30170
  4864
  340930
CE8
  295226
  371214
  384543
CE9
  366158
  370722
CE12
  427744
  304686
CE16
  79756
  196136
  383273
AA1
  416394
  404844
  399737
  367890
  378805
  298856
  389350
  299398
  292230
  214933
  46951
  304453
  380241
AA2
  295717
  367364
  297825
  304579
AA3
  376411
  382419
  908
  207547
  349664
  384827
  50296
  408722
  405828
  420113
  299077
  409198
  408446
AA4
  294676
AA5
  316641
  346422
AA7
  337441
AA8+AA3
  301460
  305177
AA9
  324855
  290580
  287134
  408945
  354261
  410961
  299138
  274027
AA9+CBM1
  80395
AA11
  283359
  408884
  369381
  181728
AA16
  290177
CBM18+CBM18+AA1
  365012
CBM18+CBM18+AA7
  288992
CBM18+CBM18+CBM18
  395647
  411399
CBM18+CBM18+CBM18+AA5
  409627
CBM18+CBM18+CBM18+CBM18+CBM18+CBM18+CBM18+CBM18+CBM18+CBM18+CBM18
  275546
CBM18+GH16
  409870
CBM21
  222234
CBM48
  378679
CBM48+GH13
  399852
CBM50
  23343
CBM52
  379308
  405217
  157572
CBM63
  305454
  275723
CBMnc
  380481

Name of this entry: Phyllosticta paracitricarpa CBS 141357 v1.0 (Phy27169).